Pectin degradation in Neonectria ditissima

Class: Glycan metabolism. Proteins placed by automatic annotation (unreviewed entries).

Sub-pathway: 2-dehydro-3-deoxy-D-gluconate from pectin
Step 1 of 5: pectinesterase (EC 3.1.1.11). Genes: AK830_g5713 (A0A0P7B380), AK830_g11284 (A0A0P7B3V9), AK830_g10749 (A0A0P7B5L4)
  [(1->4)-alpha-D-galacturonosyl methyl ester](n) + n H2O = [(1->4)-alpha-D-galacturonosyl](n) + n methanol + n H(+) [RHEA:22380]

Not placed at a step:
Other members. Genes: AK830_g1376 (A0A0N8H8P3), AK830_g1394 (A0A0N8H8Q5)
